Tetrahydrofolate interconversion in Desulfomicrobium norvegicum

Class: One-carbon metabolism. Proteins placed by automatic annotation (unreviewed entries).

Member: glycine hydroxymethyltransferase (EC 2.1.2.1). Genes: glyA (SAMN05421830_101704, A0A8G2C0I2)
  (6R)-5,10-methylene-5,6,7,8-tetrahydrofolate + glycine + H2O = (6S)-5,6,7,8-tetrahydrofolate + L-serine [RHEA:15481]
Member: methylenetetrahydrofolate reductase (NADH) (EC 1.5.1.54); methylenetetrahydrofolate reductase [NAD(P)H] (EC 1.5.1.20). Genes: SAMN05421830_104111 (A0A8G2C297)
  (6S)-5-methyl-5,6,7,8-tetrahydrofolate + NAD(+) = (6R)-5,10-methylene-5,6,7,8-tetrahydrofolate + NADH + H(+) [RHEA:19821]
Member: formate--tetrahydrofolate ligase (EC 6.3.4.3). Genes: fhs (SAMN05421830_102223, A0A8G2C146)
  (6S)-5,6,7,8-tetrahydrofolate + formate + ATP = (6R)-10-formyltetrahydrofolate + ADP + phosphate [RHEA:20221]
Member: methylenetetrahydrofolate dehydrogenase (NADP(+)) (EC 1.5.1.5); methenyltetrahydrofolate cyclohydrolase (EC 3.5.4.9). Genes: folD (SAMN05421830_102261, A0A8G2C176)
  (6R)-5,10-methylene-5,6,7,8-tetrahydrofolate + NADP(+) = (6R)-5,10-methenyltetrahydrofolate + NADPH [RHEA:22812]
  (6R)-5,10-methenyltetrahydrofolate + H2O = (6R)-10-formyltetrahydrofolate + H(+) [RHEA:23700]
Other members. Genes: SAMN05421830_101138 (A0A8G2BZF6)
